# Vitamin B6 metabolism - Manduca sexta (tobacco hornworm)
KEGG pathway msex00750
Organism: Manduca sexta (tobacco hornworm) (Eukaryotes > Animals > Insects > Lepidoptera)
Projected from a reference pathway through KEGG orthologs, so not all of it need apply to this organism.
Class: Metabolism > Metabolism of cofactors and vitamins

[Reactions]
  2-Oxo-3-hydroxy-4-phosphobutanoate <=> O-Phospho-4-hydroxy-L-threonine. O-Phospho-4-hydroxy-L-threonine + 2-Oxoglutarate <=> 2-Oxo-3-hydroxy-4-phosphobutanoate + L-Glutamate (R05085, EC 2.6.1.52). Catalysed by phosphoserine aminotransferase: Psat1 (115456419).
  Pyridoxine phosphate => Pyridoxal phosphate. Pyridoxine phosphate + Oxygen <=> Hydrogen peroxide + Pyridoxal phosphate (R00278, EC 1.4.3.5). Catalysed by pyridoxamine 5'-phosphate oxidase: Pnpo (115456271).
  Pyridoxal => Pyridoxal phosphate. ATP + Pyridoxal <=> ADP + Pyridoxal phosphate (R00174, EC 2.7.1.35). Catalysed by pyridoxine kinase: Pdxk (115447627).
  Pyridoxal phosphate => Pyridoxal. Pyridoxal phosphate + H2O <=> Pyridoxal + Orthophosphate (R00173, EC 3.1.3.74). Catalysed by pyridoxal phosphate phosphatase PHOSPHO2: 115450992.
  Pyridoxine <=> Pyridoxal. Pyridoxine + Oxygen <=> Pyridoxal + Hydrogen peroxide (R01711, EC 1.4.3.5). Catalysed by pyridoxamine 5'-phosphate oxidase: Pnpo.
  Pyridoxine => Pyridoxine phosphate. ATP + Pyridoxine <=> ADP + Pyridoxine phosphate (R01909, EC 2.7.1.35). Catalysed by pyridoxine kinase: Pdxk.
  Pyridoxine phosphate => Pyridoxine. Pyridoxine + Orthophosphate <=> Pyridoxine phosphate + H2O (R01911, EC 3.1.3.74). Catalysed by pyridoxal phosphate phosphatase PHOSPHO2: 115450992.
  Pyridoxamine phosphate => Pyridoxal phosphate. Pyridoxamine phosphate + H2O + Oxygen <=> Pyridoxal phosphate + Ammonia + Hydrogen peroxide (R00277, EC 1.4.3.5). Catalysed by pyridoxamine 5'-phosphate oxidase: Pnpo.
  Pyridoxamine <=> Pyridoxal. Pyridoxamine + H2O + Oxygen <=> Pyridoxal + Ammonia + Hydrogen peroxide (R01710, EC 1.4.3.5). Catalysed by pyridoxamine 5'-phosphate oxidase: Pnpo.
  Pyridoxamine => Pyridoxamine phosphate. ATP + Pyridoxamine <=> ADP + Pyridoxamine phosphate (R02493, EC 2.7.1.35). Catalysed by pyridoxine kinase: Pdxk.
  Pyridoxamine phosphate => Pyridoxamine. Pyridoxamine + Orthophosphate <=> Pyridoxamine phosphate + H2O (R02494, EC 3.1.3.74). Catalysed by pyridoxal phosphate phosphatase PHOSPHO2: 115450992.
